L-lysine biosynthesis via DAP pathway in Aliikangiella marina

Class: Amino-acid biosynthesis. Proteins placed by automatic annotation (unreviewed entries).

Sub-pathway: (S)-tetrahydrodipicolinate from L-aspartate
Step 1 of 4: aspartate kinase (EC 2.7.2.4). Genes: FLL45_19630 (A0A545T2D7), FLL45_16070 (A0A545T714)
  L-aspartate + ATP = 4-phospho-L-aspartate + ADP [RHEA:23776]
Step 1 of 4: aspartate kinase (EC 2.7.2.4); homoserine dehydrogenase (EC 1.1.1.3). Genes: thrA (FLL45_15985, A0A545T707)
  L-aspartate + ATP = 4-phospho-L-aspartate + ADP [RHEA:23776]
  L-homoserine + NAD(+) = L-aspartate 4-semialdehyde + NADH + H(+) [RHEA:15757]
  L-homoserine + NADP(+) = L-aspartate 4-semialdehyde + NADPH + H(+) [RHEA:15761]
Step 2 of 4: aspartate-semialdehyde dehydrogenase (EC 1.2.1.11). Genes: asd (FLL45_19625, A0A545T2B3)
  L-aspartate 4-semialdehyde + phosphate + NADP(+) = 4-phospho-L-aspartate + NADPH + H(+) [RHEA:24284]
Step 3 of 4: 4-hydroxy-tetrahydrodipicolinate synthase (EC 4.3.3.7). Genes: dapA (FLL45_19490, A0A545T5D0), dapA (FLL45_03215, A0A545TIH5)
  L-aspartate 4-semialdehyde + pyruvate = (2S,4S)-4-hydroxy-2,3,4,5-tetrahydrodipicolinate + H2O + H(+) [RHEA:34171]
Step 4 of 4: 4-hydroxy-tetrahydrodipicolinate reductase (EC 1.17.1.8). Genes: dapB (FLL45_21370, A0A545T0Z8)
  (S)-2,3,4,5-tetrahydrodipicolinate + NAD(+) + H2O = (2S,4S)-4-hydroxy-2,3,4,5-tetrahydrodipicolinate + NADH + H(+) [RHEA:35323]
  (S)-2,3,4,5-tetrahydrodipicolinate + NADP(+) + H2O = (2S,4S)-4-hydroxy-2,3,4,5-tetrahydrodipicolinate + NADPH + H(+) [RHEA:35331]

Sub-pathway: LL-2,6-diaminopimelate from (S)-tetrahydrodipicolinate (succinylase route)
Step 1 of 3: 2,3,4,5-tetrahydropyridine-2,6-dicarboxylate N-succinyltransferase (EC 2.3.1.117). Genes: dapD (FLL45_11485, A0A545TE97)
  (S)-2,3,4,5-tetrahydrodipicolinate + succinyl-CoA + H2O = (S)-2-succinylamino-6-oxoheptanedioate + CoA [RHEA:17325]
Step 3 of 3: succinyl-diaminopimelate desuccinylase (EC 3.5.1.18). Genes: dapE (FLL45_18705, A0A545T4T3), dapE (FLL45_11475, A0A545TE85)
  N-succinyl-(2S,6S)-2,6-diaminopimelate + H2O = (2S,6S)-2,6-diaminopimelate + succinate [RHEA:22608]

Sub-pathway: DL-2,6-diaminopimelate from LL-2,6-diaminopimelate
Step 1 of 1: diaminopimelate epimerase (EC 5.1.1.7). Genes: dapF (FLL45_17405, A0A545T499)
  (2S,6S)-2,6-diaminopimelate = meso-2,6-diaminopimelate [RHEA:15393]

Sub-pathway: L-lysine from DL-2,6-diaminopimelate
Step 1 of 1: diaminopimelate decarboxylase (EC 4.1.1.20). Genes: lysA (FLL45_19635, A0A545T2C4)
  meso-2,6-diaminopimelate + H(+) = L-lysine + CO2 [RHEA:15101]
